Asparagine biosynthesis in Faecalibacillus intestinalis 14EGH31

Genome GCF_015097455.1 (Erysipelotrichia); 2 of 2 orthologous groups present.

- AsnA, Asparagine synthetase A (COG2502; EC 6.3.1.1): Fi14EGH31_RS06535 (WP_107029331.1, 335 aa)
- AsnB, Asparagine synthetase B (glutamine-hydrolyzing) (COG0367; EC 6.3.5.4): Fi14EGH31_RS01660 (WP_022002289.1, 605 aa), Fi14EGH31_RS12855 (WP_117346336.1, 528 aa)
